Heme biosynthesis in Aliarcobacter butzleri RM4018

Genome GCF_000014025.1 (Campylobacterota); 11 of 14 orthologous groups present.

- GlnS, Glutamyl-tRNA synthetase (COG0008; EC 6.1.1.17): ABU_RS00290 (WP_012011968.1, 469 aa), ABU_RS06070 (WP_012012900.1, 433 aa)
  tRNA(Glu) + L-glutamate + ATP = L-glutamyl-tRNA(Glu) + AMP + diphosphate
- HemA, Glutamyl-tRNA reductase (COG0373; EC 1.2.1.70): ABU_RS01935 (WP_012012216.1, 432 aa)
  (S)-4-amino-5-oxopentanoate + tRNA(Glu) + NADP(+) = L-glutamyl-tRNA(Glu) + NADPH + H(+)
- HemL, Glutamate-1-semialdehyde aminotransferase (COG0001; EC 5.4.3.8): ABU_RS05040 (WP_012012721.1, 426 aa)
  (S)-4-amino-5-oxopentanoate = 5-aminolevulinate
- HemB, Delta-aminolevulinic acid dehydratase (porphobilinogen synthase) (COG0113; EC 4.2.1.24): ABU_RS06180 (WP_012012917.1, 324 aa)
  2 5-aminolevulinate = porphobilinogen + 2 H2O + H(+)
- HemC, Porphobilinogen deaminase (COG0181; EC 2.5.1.61): ABU_RS01415 (WP_012012137.1, 312 aa)
  4 porphobilinogen + H2O = hydroxymethylbilane + 4 NH4(+)
- HemD, Uroporphyrinogen-III synthase (COG1587; EC 4.2.1.75): ABU_RS05890 (WP_012012872.1, 209 aa)
  hydroxymethylbilane = uroporphyrinogen III + H2O
- HemE, Uroporphyrinogen-III decarboxylase (COG0407; EC 4.1.1.37): ABU_RS08930 (WP_012147745.1, 346 aa)
  uroporphyrinogen III + 4 H(+) = coproporphyrinogen III + 4 CO2
- HemN, Coproporphyrinogen III oxidase, SAM-dependent (COG0635; EC 1.3.98.3): ABU_RS05985 (WP_012012887.1, 357 aa), ABU_RS06210 (WP_012012923.1, 455 aa)
  coproporphyrinogen III + 2 S-adenosyl-L-methionine = protoporphyrinogen IX + 2 5'-deoxyadenosine + 2 L-methionine + 2 CO2
- FldA, Protoporphyrinogen IX dehydrogenase (menaquionone) (COG0716; EC 1.3.5.3): ABU_RS08845 (WP_012147735.1, 165 aa)
  protoporphyrinogen IX + 3 a quinone = protoporphyrin IX + 3 a quinol
- HemJ, Protoporphyrinogen oxidase HemJ (COG1981; EC 1.3.99.-): ABU_RS00240 (WP_041644822.1, 172 aa)
- HemH, Protoheme ferro-lyase (ferrochelatase) (COG0276; EC 4.99.1.1): ABU_RS02755 (WP_012012337.1, 309 aa)
Not found in this genome: HemF (COG0408), HemY (COG1232), CysG2 (COG1648)
